Tricarboxylic acid cycle in Enterobius vermicularis

Class: Carbohydrate metabolism. Proteins placed by automatic annotation (unreviewed entries).

Sub-pathway: isocitrate from oxaloacetate
Step 1 of 2: citrate synthase (unknown stereospecificity) (EC 2.3.3.16); citrate (Si)-synthase (EC 2.3.3.1). Genes: EVEC_LOCUS5533 (A0A0N4V6N1)
  oxaloacetate + acetyl-CoA + H2O = citrate + CoA + H(+) [RHEA:16845]
Step 2 of 2: aconitate hydratase (EC 4.2.1.3). Genes: EVEC_LOCUS2598 (A0A0N4UZ53)
  citrate = D-threo-isocitrate [RHEA:10336]

Sub-pathway: succinate from succinyl-CoA (ligase route)
Step 1 of 1: succinate--CoA ligase (ADP-forming) (EC 6.2.1.5). Genes: EVEC_LOCUS10036 (A0A0N4VIP0)
  succinate + ATP + CoA = succinyl-CoA + ADP + phosphate [RHEA:17661]
Step 1 of 1: succinate--CoA ligase (ADP-forming) (EC 6.2.1.5); succinate--CoA ligase (GDP-forming) (EC 6.2.1.4). Genes: EVEC_LOCUS6375 (A0A0N4V8W0), EVEC_LOCUS2124 (A0A158Q9L6)
  succinate + ATP + CoA = succinyl-CoA + ADP + phosphate [RHEA:17661]
  GTP + succinate + CoA = succinyl-CoA + GDP + phosphate [RHEA:22120]

Sub-pathway: fumarate from succinate (eukaryal route)
Step 1 of 1: succinate dehydrogenase (EC 1.3.5.1). Genes: EVEC_LOCUS5112 (A0A0N4V5I9), EVEC_LOCUS6459 (A0A0N4V937)
  a quinone + succinate = fumarate + a quinol [RHEA:40523]

Not placed at a step:
Other members. Genes: EVEC_LOCUS6579 (A0A0N4V9E7)
